Tryptophan metabolism in Bacteroides sartorii JCM 17136
Subsystem of AGORA2 Bacteroides sartorii JCM 17136, a genome-scale metabolic model of Bacteroides sartorii JCM 17136, version 2.01. It holds 8 reactions and 7 genes.

reaction | equation | compartment | EC | gene rule | PMID
anthranilate synthase | chorismate + L-glutamine -> anthranilate + L-glutamate + proton + Pyruvate | cytosol | 4.1.3.27 | Bacteroides_sartorii_JCM_17136__.RAST.CDS.5617 and Bacteroides_sartorii_JCM_17136__.RAST.CDS.5618 | -
anthranilate phosphoribosyltransferase | anthranilate + 5-Phospho-alpha-D-ribose 1-diphosphate -> Diphosphate + N-(5-Phospho-D-ribosyl)anthranilate | cytosol | 2.4.2.18 | Bacteroides_sartorii_JCM_17136__.RAST.CDS.5619 | -
phosphoribosylanthranilate isomerase | N-(5-Phospho-D-ribosyl)anthranilate <-> 1-(2-Carboxyphenylamino)-1-deoxy-D-ribulose 5-phosphate | cytosol | 5.3.1.24 | Bacteroides_sartorii_JCM_17136__.RAST.CDS.5621 | -
indole-3-glycerol-phosphate synthase | 1-(2-Carboxyphenylamino)-1-deoxy-D-ribulose 5-phosphate + proton -> C-(3-Indolyl)-glycerol 3-phosphate + Carbon dioxide + Water | cytosol | 4.1.1.48 | Bacteroides_sartorii_JCM_17136__.RAST.CDS.5620 | -
tryptophan synthase (indoleglycerol phosphate) | C-(3-Indolyl)-glycerol 3-phosphate + L-serine -> Glyceraldehyde 3-phosphate + Water + L-tryptophan | cytosol | 4.2.1.20 | Bacteroides_sartorii_JCM_17136__.RAST.CDS.5616 and Bacteroides_sartorii_JCM_17136__.RAST.CDS.5622 | -
(1S,2R)-1-C-(indol-3-yl)glycerol 3-phosphate | C-(3-Indolyl)-glycerol 3-phosphate <-> Glyceraldehyde 3-phosphate + Indole | cytosol | 4.2.1.20 | Bacteroides_sartorii_JCM_17136__.RAST.CDS.5616 and Bacteroides_sartorii_JCM_17136__.RAST.CDS.5622 | -
tryptophan synthase (indole) | Indole + L-serine -> Water + L-tryptophan | cytosol | 4.2.1.122, 4.2.1.20 | Bacteroides_sartorii_JCM_17136__.RAST.CDS.5622 and Bacteroides_sartorii_JCM_17136__.RAST.CDS.5616 | -
anthranilate synthase 2 | chorismate + Ammonium -> anthranilate + Water + proton + Pyruvate | cytosol | 4.1.3.27 | Bacteroides_sartorii_JCM_17136__.RAST.CDS.5618 and Bacteroides_sartorii_JCM_17136__.RAST.CDS.5617 | -